Pathway: Alcoholism - Pteropus vampyrus (large flying fox)
KEGG pathway pvp05034
Organism: Pteropus vampyrus (large flying fox) (Eukaryotes > Animals > Mammals > Chiroptera)
Derived from the reference map by orthology, which does not show that the pathway is active here.
Class: Human Diseases > Substance dependence

Alcoholism, also called dependence on alcohol (ethanol), is a chronic relapsing disorder that is progressive and has serious detrimental health outcomes. As one of the primary mediators of the rewarding effects of alcohol, dopaminergic ventral tegmental area (VTA) projections to the nucleus accumbens (NAc) have been identified. Acute exposure to alcohol stimulates dopamine release into the NAc, which activates D1 receptors, stimulating PKA signaling and subsequent CREB-mediated gene expression, whereas chronic alcohol exposure leads to an adaptive downregulation of this pathway, in particular of CREB function. The decreased CREB function in the NAc may promote the intake of drugs of abuse to achieve an increase in reward and thus may be involved in the regulation of positive affective states of addiction. PKA signaling also affects NMDA receptor activity and may play an important role in neuroadaptation in response to chronic alcohol exposure.

[Interactions and regulation (reference wiring, genes placed by orthology)]
Ethanol inhibits GRIN1 group (GRIN1, GRIN2A, GRIN2B, GRIN2C, GRIN2D, GRIN3A, GRIN3B).
HDAC1 group (HDAC1, HDAC2, HDAC3, HDAC5, HDAC6, HDAC7, HDAC8, HDAC9, HDAC10, HDAC11, 105305213 [HDAC4_5]) binds the complex of 105293587 [H2A] group (105293587 [H2A], 105296302 [H2A], 105296308 [H2A], 105296321 [H2A], 105296322 [H2A], 105296328 [H2A], 105299771 [H2A], 105299998 [H2A], 105300115 [H2A], 105302515 [H2A], 105302777 [H2A], 105308756 [H2A], 105308856 [H2A], 105309239 [H2A], 105309975 [H2A], 105311102 [H2A], 111728728 [H2A], 111728749 [H2A], 111743863 [H2A]) + 105296305 [H2B] group (105296305 [H2B], 105296306 [H2B], 105296318 [H2B], 105296327 [H2B], 105303775 [H2B], 105308687 [H2B], 105309974 [H2B], 105309978 [H2B], 105310606 [H2B], 105311111 [H2B], 105311488 [H2B], 105311489 [H2B], 105311490 [H2B], 105311491 [H2B], 105311492 [H2B], 105311720 [H2B], 105311756 [H2B], 105311769 [H2B], 111739453 [H2B]).
HAT1 binds the complex of 105296307 [H4] group (105296307 [H4], 105296311 [H4], 105302803 [H4], 111743870 [H4]) + H3-4 group (H3-4, 105291893 [H3], 105292582 [H3], 105293361 [H3], 105296310 [H3], 105296402 [H3], 105307067 [H3], 105309976 [H3]).
Dopamine activates DRD2 and DRD1.
DRD2 activates GNAI2 group (GNAI2, GNAI1, GNAI3, GNAO1, GNB1, GNB2, GNB3, GNB4, GNB5, GNG2, GNG3, GNG4, GNG5, GNG8, GNG10, GNG11, GNG12, GNG14, GNG13, GNGT1, GNGT2, 105310269 [GNG7]).
GNAI2 group activates ADCY5.
ADCY5 activates 3',5'-Cyclic AMP.
3',5'-Cyclic AMP activates PRKACB/PRKACA.
PRKACB/PRKACA activates CREB1 group (CREB1, ATF2, ATF4, CREB3L1, CREB3L2, CREB3L4, CREB3, CREB3L3, ATF6B, 105293217 [CREB5]) by phosphorylation.
CREB1 group induces expression of CRH, NPY and BDNF.
BDNF activates NTRK2.
DRD1 activates 105296083 [GNAS].
105296083 [GNAS] activates ADCY5.
Ethanol inhibits SLC29A1/SLC29A2/SLC29A3.
Adenosine activates ADORA2A/ADORA2B.
ADORA2A/ADORA2B activates 105296083 [GNAS].
SOS1/SOS2 activates HRAS/KRAS/NRAS.
HRAS/KRAS/NRAS activates ARAF/BRAF/RAF1.
ARAF/BRAF/RAF1 activates MAP2K1 by phosphorylation.
MAP2K1 activates MAPK1/MAPK3 by phosphorylation.
MAPK1/MAPK3 indirectly induces expression of PDYN.
CALM1 group (CALM1, CALM2, CALM3, CALML6, CALML4, 105299180 [CALM]) activates CAMKK1/CAMKK2 and HRAS/KRAS/NRAS.
MAPK1/MAPK3 indirectly activates CREB1 group.
CREB1 group induces expression of FOSB.
CAMKK1/CAMKK2 activates CAMK4.
CAMK4 activates CREB1 group by phosphorylation.
PKIA inhibits PRKACB/PRKACA.
PRKACB/PRKACA activates PPP1R1B and GRIN1 group by phosphorylation.
PPP1R1B inhibits PPP1CC/PPP1CB/PPP1CA.
PPP1CC/PPP1CB/PPP1CA inhibits GRIN1 group by dephosphorylation.

[Genes]
SLC29A1 (105288495): equilibrative nucleoside transporter 1 isoform X1 [K15014]
GNB5 (105288758): guanine nucleotide-binding protein subunit beta-5 [K04539]
SHC4 (105288811): SHC-transforming protein 4 [K17449]
ADCY5 (105288850): adenylate cyclase type 5 [K08045; EC 4.6.1.1]
PRKACB (105289063): cAMP-dependent protein kinase catalytic subunit beta isoform X1 [K04345; EC 2.7.11.11]
GNG5 (105289068): guanine nucleotide-binding protein G(I)/G(S)/G(O) subunit gamma-5 [K04542]
CAMKK2 (105289204): calcium/calmodulin-dependent protein kinase kinase 2 isoform X3 [K07359; EC 2.7.11.17]
PPP1CC (105289220): serine/threonine-protein phosphatase PP1-gamma catalytic subunit [K06269; EC 3.1.3.16]
MAPK1 (105289326): mitogen-activated protein kinase 1 isoform X2 [K04371; EC 2.7.11.24]
ADORA2A (105289354): adenosine receptor A2a isoform X1 [K04266]
CREB3L1 (105290070): cyclic AMP-responsive element-binding protein 3-like protein 1 isoform X1 [K09048]
CALM1 (105290127): calmodulin-1 [K02183]
ATF2 (105290195): cyclic AMP-dependent transcription factor ATF-2 [K04450]
HAT1 (105290446): histone acetyltransferase type B catalytic subunit isoform X2 [K11303; EC 2.3.1.48]
HDAC1 (105290575): histone deacetylase 1 [K06067; EC 3.5.1.98]
GRIN2A (105290959): glutamate receptor ionotropic, NMDA 2A [K05209]
ADORA2B (105291304): adenosine receptor A2b [K04267]
SLC18A2 (105291491): synaptic vesicular amine transporter [K08155]
CREB3L2 (105291624): cyclic AMP-responsive element-binding protein 3-like protein 2 [K09048]
BRAF (105291659): serine/threonine-protein kinase B-raf isoform X1 [K04365; EC 2.7.11.1]
CAMKK1 (105291809): calcium/calmodulin-dependent protein kinase kinase 1 isoform X1 [K00908; EC 2.7.11.17]
105291893: histone H3.3-like [K11253]
GNAO1 (105292074): guanine nucleotide-binding protein G(o) subunit alpha [K04534]
105292582: histone H3.3 [K11253]
CALM2 (105292913): calmodulin-2 isoform X1 [K02183]
SOS1 (105292949): son of sevenless homolog 1 isoform X1 [K03099]
105293217: cyclic AMP-responsive element-binding protein 5 [K09047]
GRB2 (105293353): growth factor receptor-bound protein 2 isoform X1 [K04364]
105293361: histone H3.3 [K11253]
GRIN2C (105293418): glutamate receptor ionotropic, NMDA 2C [K05211]
105293587: core histone macro-H2A.1 isoform X1 [K11251]
BDNF (105293721): brain-derived neurotrophic factor isoform X1 [K04355]
KRAS (105294059): GTPase KRas isoform X2 [K07827]
GNG11 (105294373): guanine nucleotide-binding protein G(I)/G(S)/G(O) subunit gamma-11 [K04546]
GNGT1 (105294383): guanine nucleotide-binding protein G(T) subunit gamma-T1 [K04548]
HDAC11 (105294980): histone deacetylase 11 isoform X1 [K11418; EC 3.5.1.98]
HDAC9 (105295022): histone deacetylase 9 [K11409; EC 3.5.1.98]
CRH (105295071): corticoliberin [K05256]
GNAI2 (105295155): guanine nucleotide-binding protein G(i) subunit alpha-2 [K04630]
HDAC2 (105295257): histone deacetylase 2 [K06067; EC 3.5.1.98]
CAMK4 (105295473): calcium/calmodulin-dependent protein kinase type IV isoform X1 [K05869; EC 2.7.11.17]
GNAI1 (105295517): guanine nucleotide-binding protein G(i) subunit alpha-1 [K04630]
DRD2 (105295663): D(2) dopamine receptor [K04145]
GNG12 (105295886): guanine nucleotide-binding protein G(I)/G(S)/G(O) subunit gamma-12 [K04347]
GNB3 (105295952): guanine nucleotide-binding protein G(I)/G(S)/G(T) subunit beta-3 [K07825]
105296083: neuroendocrine secretory protein 55-like [K04632]
GRIN3A (105296292): glutamate receptor ionotropic, NMDA 3A [K05213]
105296302: histone H2A type 1-H [K11251]
105296305: histone H2B 1/2-like [K11252]
105296306: histone H2B type 1 isoform X1 [K11252]
105296307: histone H4 [K11254]
105296308: histone H2A type 2-C-like [K11251]
105296310: histone H3.1 [K11253]
105296311: histone H4 [K11254]
105296318: histone H2B type 1 [K11252]
105296321: histone H2A type 1-A-like [K11251]
105296322: histone H2A type 1-A [K11251]
105296327: histone H2B type 1-A [K11252]
105296328: histone H2A type 1 [K11251]
SHC1 (105296379): SHC-transforming protein 1 isoform X3 [K06279]
105296402: histone H3.1 [K11253]
CREB3L4 (105296460): cyclic AMP-responsive element-binding protein 3-like protein 4 [K09048]
NRAS (105296550): GTPase NRas isoform X1 [K07828]
SLC18A1 (105296664): chromaffin granule amine transporter [K08155]
HDAC3 (105297029): histone deacetylase 3 [K11404; EC 3.5.1.98]
GNAI3 (105297202): guanine nucleotide-binding protein G(k) subunit alpha [K04630]
CALM3 (105297322): calmodulin-3 [K02183]
FOSB (105297343): protein fosB [K09029]
HDAC7 (105297500): histone deacetylase 7 isoform X1 [K11408; EC 3.5.1.98]
GNG3 (105297807): guanine nucleotide-binding protein G(I)/G(S)/G(O) subunit gamma-3 isoform X2 [K04540]
SLC29A2 (105297942): equilibrative nucleoside transporter 2 isoform X5 [K15014]
ATF4 (105298070): cyclic AMP-dependent transcription factor ATF-4 [K04374]
PDYN (105298209): proenkephalin-B [K15840]
CREB1 (105298404): cyclic AMP-responsive element-binding protein 1 isoform X1 [K05870]
GRIN1 (105298564): glutamate receptor ionotropic, NMDA 1 isoform X1 [K05208]
RAF1 (105299021): RAF proto-oncogene serine/threonine-protein kinase isoform X1 [K04366; EC 2.7.11.1]
PPP1CB (105299132): serine/threonine-protein phosphatase PP1-beta catalytic subunit isoform X1 [K06269; EC 3.1.3.16]
105299180: calmodulin [K02183]
TH (105299526): tyrosine 3-monooxygenase [K00501; EC 1.14.16.2]
GNB2 (105299738): guanine nucleotide-binding protein G(I)/G(S)/G(T) subunit beta-2 [K04537]
105299771: histone H2A-Bbd type 1 [K11251]
H3-4 (105299948): histone H3.1 [K11253]
105299998: LOW QUALITY PROTEIN: histone H2A type 3 [K11251]
NTRK2 (105300054): BDNF/NT-3 growth factors receptor [K04360; EC 2.7.10.1]
105300115: core histone macro-H2A.2 [K11251]
SLC29A3 (105300127): equilibrative nucleoside transporter 3 [K15014]
SHC3 (105300265): SHC-transforming protein 3 [K17448]
SLC6A3 (105301307): LOW QUALITY PROTEIN: sodium-dependent dopamine transporter [K05036]
GRIN3B (105302266): glutamate receptor ionotropic, NMDA 3B [K05214]
SHC2 (105302278): SHC-transforming protein 2 [K17447]
105302515: histone H2A-Bbd type 2/3 [K11251]
GNG4 (105302718): guanine nucleotide-binding protein G(I)/G(S)/G(O) subunit gamma-4 isoform X1 [K04541]
105302777: histone H2A.J [K11251]
GRIN2B (105302783): glutamate receptor ionotropic, NMDA 2B [K05210]
105302803: histone H4 [K11254]
PKIA (105302948): cAMP-dependent protein kinase inhibitor alpha [K15985]
GNG13 (105303281): guanine nucleotide-binding protein G(I)/G(S)/G(O) subunit gamma-13 isoform X4 [K04547]
HDAC5 (105303496): histone deacetylase 5 isoform X1 [K11406; EC 3.5.1.98]
DDC (105303559): aromatic-L-amino-acid decarboxylase [K01593; EC 4.1.1.28, 4.1.1.105]
GNB1 (105303584): guanine nucleotide-binding protein G(I)/G(S)/G(T) subunit beta-1 [K04536]
CALML6 (105303606): calmodulin-like protein 6 [K02183]
105303775: uncharacterized protein LOC105303775 [K11252]
GRIN2D (105304199): glutamate receptor ionotropic, NMDA 2D [K05212]
MAPK3 (105304566): mitogen-activated protein kinase 3 isoform X1 [K04371; EC 2.7.11.24]
105305213: histone deacetylase 4 [K11406; EC 3.5.1.98]
ATF6B (105305286): cyclic AMP-dependent transcription factor ATF-6 beta isoform X1 [K09049]
MAOA (105305432): amine oxidase [flavin-containing] A [K00274; EC 1.4.3.4]
MAOB (105305433): amine oxidase [flavin-containing] B [K00274; EC 1.4.3.4]
ARAF (105305459): serine/threonine-protein kinase A-Raf isoform X8 [K08845; EC 2.7.11.1]
HRAS (105305933): GTPase HRas isoform X1 [K02833]
CREB3 (105306466): cyclic AMP-responsive element-binding protein 3 isoform X1 [K09048]
CREB3L3 (105306745): cyclic AMP-responsive element-binding protein 3-like protein 3 [K09048]
105307067: histone H3.3-like [K11253]
GNG14 (105307158): putative guanine nucleotide-binding protein G(I)/G(S)/G(O) subunit gamma-14 [K04347]
GNGT2 (105307274): guanine nucleotide-binding protein G(I)/G(S)/G(O) subunit gamma-T2 [K04549]
PPP1R1B (105307493): protein phosphatase 1 regulatory subunit 1B isoform X1 [K15494]
GNB4 (105307521): guanine nucleotide-binding protein subunit beta-4 [K04538]
HDAC8 (105307757): histone deacetylase 8 isoform X1 [K11405; EC 3.5.1.98]
DRD1 (105307882): D(1A) dopamine receptor [K04144]
GNG10 (105307968): guanine nucleotide-binding protein G(I)/G(S)/G(O) subunit gamma-10 [K04545]
HDAC10 (105308284): histone deacetylase 10 isoform X2 [K18671; EC 3.5.1.98]
PRKACA (105308501): cAMP-dependent protein kinase catalytic subunit alpha [K04345; EC 2.7.11.11]
105308687: histone H2B type 2-E [K11252]
105308756: histone H2A.V [K11251]
105308856: histone H2AX [K11251]
105309239: histone H2A-Bbd type 2/3-like [K11251]
GNG2 (105309385): guanine nucleotide-binding protein G(I)/G(S)/G(O) subunit gamma-2 [K07826]
SOS2 (105309535): son of sevenless homolog 2 [K03099]
CALML4 (105309689): LOW QUALITY PROTEIN: calmodulin-like protein 4 [K02183]
MAP2K1 (105309827): dual specificity mitogen-activated protein kinase kinase 1 isoform X1 [K04368; EC 2.7.12.2]
PPP1CA (105309924): serine/threonine-protein phosphatase PP1-alpha catalytic subunit [K06269; EC 3.1.3.16]
105309974: histone H2B type 2-F [K11252]
105309975: histone H2A type 2-A isoform X2 [K11251]
105309976: histone H3 [K11253]
105309978: histone H2B type 2-E [K11252]
HDAC6 (105310009): histone deacetylase 6 isoform X2 [K11407; EC 3.5.1.98]
105310269: guanine nucleotide-binding protein G(I)/G(S)/G(O) subunit gamma-7 [K04543]
105310606: late histone H2B.L4-like [K11252]
NPY (105311096): pro-neuropeptide Y [K05232]
105311102: histone H2A type 1-like [K11251]
105311111: histone H2B type 1-A [K11252]
105311488: histone H2B, gonadal-like [K11252]
105311489: histone H2B, gonadal-like [K11252]
105311490: late histone H2B.L4-like [K11252]
105311491: histone H2B-like [K11252]
105311492: histone H2B-like [K11252]
105311720: histone H2B type 1-K [K11252]
105311756: histone H2B, sperm-like [K11252]
105311769: histone H2B type 1-K-like [K11252]
111728728: histone H2A type 1 [K11251]
111728749: histone H2A type 2-C [K11251]
111739453: histone H2B-like [K11252]
111743863: histone H2A type 1-like [K11251]
111743870: histone H4 [K11254]
GNG8 (111744611): guanine nucleotide-binding protein G(I)/G(S)/G(O) subunit gamma-8 [K04544]

[Compounds on the reference map, across all species]
L-Glutamate; Hydrogen peroxide; Calcium cation; L-Tyrosine; Adenosine; 3,4-Dihydroxy-L-phenylalanine; Ethanol; 3',5'-Cyclic AMP; 3,4-Dihydroxyphenylacetate; Dopamine

[Diseases]
Alcohol dependence (H01611)

[Related pathways]
MAPK signaling pathway; Dopaminergic synapse
